Protein glycosylation in Cellulomonas shaoxiangyii

Class: Protein modification. Proteins placed by automatic annotation (unreviewed entries).

Other members. Genes: E5225_13795 (A0A4P7SLR0)
